Organism: Medicago truncatula
Source: MapMan bin assignment (PLAZA 5.0)

Genes assigned to this bin (3):
- Medtr8g040300
- Medtr8g035890
- Medtr3g110405

MapMan bin: Chromatin organisation > post-translational histone modification > histone phosphorylation > protein kinase (AURORA)
Identifier: 12.3.5.1
Parent bin: Chromatin organisation > post-translational histone modification > histone phosphorylation
